Organism: Deinococcus koreensis. Proteins placed by automatic annotation (unreviewed entries).

Sub-pathway: (S)-allantoin from urate
Step 1 of 3: factor independent urate hydroxylase (EC 1.7.3.3). Genes: pucL (CVO96_11370, A0A2K3UZE1)
  urate + O2 + H2O = 5-hydroxyisourate + H2O2 [RHEA:21368]
Step 3 of 3: 2-oxo-4-hydroxy-4-carboxy-5-ureidoimidazoline decarboxylase (EC 4.1.1.97). Genes: uraD (CVO96_11365, A0A2K3V2I7)
  5-hydroxy-2-oxo-4-ureido-2,5-dihydro-1H-imidazole-5-carboxylate + H(+) = (S)-allantoin + CO2 [RHEA:26301]

Pathway: urate degradation (purine metabolism) in Deinococcus koreensis.
